DTTP biosynthesis in Actinokineospora spheciospongiae

Class: Pyrimidine metabolism. Proteins placed by automatic annotation (unreviewed entries).

Member: thymidylate synthase (FAD) (EC 2.1.1.148). Genes: thyX (UO65_5905, W7IE00)
  dUMP + (6R)-5,10-methylene-5,6,7,8-tetrahydrofolate + NADPH + H(+) = dTMP + (6S)-5,6,7,8-tetrahydrofolate + NADP(+) [RHEA:29043]
